# Nitrogen metabolism - Anaerostipes caccae
KEGG pathway acac00910
Organism: Anaerostipes caccae (Prokaryotes > Bacteria > Clostridia > Anaerostipes)
Derived from the reference map by orthology, which does not show that the pathway is active here.
Class: Metabolism > Energy metabolism

The biological process of the nitrogen cycle is a complex interplay among different microorganisms catalyzing different reactions, where nitrogen is found in various oxidation states ranging from +5 in nitrate to -3 in ammonia. The core nitrogen cycle involves four reduction pathways and two oxidation pathways. Nitrogen fixation is the process of reducing atmospheric molecular nitrogen to ammonia, a biologically useful reduced form incorporated into amino acids and other vital compounds. The ability of fixing atmospheric nitrogen by the nitrogenase enzyme complex is present in restricted prokaryotes (diazotrophs). The other reduction pathways are assimilatory nitrate reduction and dissimilatory nitrate reduction both for conversion to ammonia, and denitrification. Denitrification is a respiration in which nitrate or nitrite is reduced as a terminal electron acceptor under low oxygen or anoxic conditions, producing gaseous nitrogen compounds (N2, NO and N2O) to the atmosphere. The two oxidation pathways are nitrification and anaerobic ammonium oxidation (anammox). Nitrification is the oxidation of ammonia (NH3) with oxygen into nitrite followed by the oxidation of nitrite into nitrate. The first step is performed by ammonia-oxidizing microorganisms (e.g., Nitrosomonas and Nitrosococcus) and the second step by nitrite-oxidizing microorganisms (e.g., Nitrobacter). Anammox is a biochemical process of oxidizing ammonium (NH4+) into dinitrogen gas (N2) using nitrite as an electron acceptor. It occurs in the anammoxosome, a membrane bound compartment inside the cytoplasm, of anammox bacteria (e.g., Planctomycetes).

Reactions:
Carbamoyl phosphate => Carbamate. ATP + Carbamate <=> ADP + Carbamoyl phosphate (R01395, EC 2.7.2.2). Catalysed by carbamate kinase: arcC (EYQ97_05525).
Ammonia => L-Glutamine. ATP + L-Glutamate + Ammonia <=> ADP + Orthophosphate + L-Glutamine (R00253, EC 6.3.1.2). Catalysed by glutamine synthetase: glnA (EYQ97_04740), EYQ97_11355.
L-Glutamate <=> Ammonia. L-Glutamate + NADP+ + H2O <=> 2-Oxoglutarate + Ammonia + NADPH + H+ (R00248, EC 1.4.1.13, 1.4.1.4). Catalysed by glutamate dehydrogenase (NADP+): EYQ97_01135; glutamate synthase (NADPH) large chain: gltB (EYQ97_10220); glutamate synthase (NADPH) small chain: gltA (EYQ97_05100), EYQ97_10215.
L-Glutamine => L-Glutamate. 2 L-Glutamate + NADP+ <=> L-Glutamine + 2-Oxoglutarate + NADPH + H+ (R00114, EC 1.4.1.13). Catalysed by glutamate synthase (NADPH) large chain: gltB; glutamate synthase (NADPH) small chain: gltA, EYQ97_10215.
CO2 => HCO3-. HCO3- + H+ <=> CO2 + H2O (R10092, EC 4.2.1.1). Catalysed by carbonic anhydrase: EYQ97_12770.
2-Nitropropane => Nitrite. Ethylnitronate + Oxygen + Reduced FMN <=> Acetaldehyde + Nitrite + FMN + H2O (R00025, EC 1.13.12.16). Catalysed by nitronate monooxygenase: EYQ97_01645.
